2742142.6 (emmamglass/ProbioticsAndWomensHealth): Porphyrin and chlorophyll metabolism
Organism: Staphylococcus singaporensis
25 reactions and 33 genes.
The model file names no subsystems; reactions are grouped by the subsystem or pathway that their identifiers have in BiGG, VMH, KEGG or MetaCyc, so a group may be only a fragment of its pathway.
Identifiers like mmx:MmarC6_0756 are KEGG genes, often of other species, which seem to stand in for this genome's matching genes.

reaction | equation | compartment | EC | gene rule | PMID
rxn10476_c: Hydrogenobyrinic-Acid-A,C-Diamide:Cobalt Cobalt-Ligase (Adp-Forming) | Hydrogenobyrinate diamide + H2O + ATP + Co2+ <=> Cob(II)yrinate diamide + ADP + Phosphate + 5 H+ | cytosol | 6.6.1.2 | mmx:MmarC6_0756 or meta:Y590_25770 or mbu:Mbur_0865 | -
rxn31826_c: Ferroxidase, Iron Ii:Oxygen Oxidoreductase | O2 + 4 H+ + 4 Fe2+ <=> 4 fe3 + 2 H2O | cytosol | 1.16.3.1 | boh:AKI39_23105 or bsol:FSW04_14200 | -
rxn38087_c: CobT | Dimethylbenzimidazole + Nicotinate ribonucleotide <=> alpha-Ribazole 5'-phosphate + H+ + Niacin | cytosol | 2.4.2.21 | bpsa:BBU_1201 | -
rxn03150_c: alpha-ribazole 5-phosphate phosphatase | H2O + alpha-Ribazole 5'-phosphate => alpha-Ribazole + Phosphate | cytosol | 3.1.3.73 | thep:DYI95_010310 or mye:AB431_19055 | -
rxn07587_c: S-Adenosyl-L-Methionine:Cobalt-Precorrin-5B (C1)-Methyltransferase | Cobalt-precorrin 5B + S-Adenosyl-L-methionine <=> Cobalt-precorrin 6 + S-Adenosyl-homocysteine + H+ | cytosol | 2.1.1.195 | pth:PTH_0951 or fpr:FP2_02770 or fpa:FPR_29210 | -
rxn03491_c: S-Adenosyl-L-Methionine:1-Precorrin-6Y C5,15-Methyltransferase (C-12-Decarboxylating) | Precorrin 6B + 2 S-Adenosyl-L-methionine <=> Precorrin 8 + CO2 + 2 S-Adenosyl-homocysteine + 2 H+ | cytosol | 2.1.1.132 | med:MELS_1570 | -
rxn35413_c: Uroporphyrinogen Methyltransferase | 2 S-Adenosyl-L-methionine + UroporphyrinogenIII <=> 2 S-Adenosyl-homocysteine + H+ + Precorrin 2 | cytosol | 2.1.1.107 | sau:SA2186 | -
rxn03513_c: S-Adenosyl-L-methionine:precorrin-3B C17-methyltransferase | Precorrin 3B + S-Adenosyl-L-methionine <=> Precorrin 4 + S-Adenosyl-homocysteine + 2 H+ | cytosol | 2.1.1.131 | lba:Lebu_0415 | -
rxn04047_c: precorrin-3B C17-methyltransferase | Cobalt-precorrin 3 + S-Adenosyl-L-methionine <=> Cobalt-precorrin 4 + S-Adenosyl-homocysteine + H+ | cytosol | 2.1.1.131 | lba:Lebu_0415 | -
rxn02774_c: S-Adenosyl-L-methionine:uroporphyrin-III C-methyltransferase | Precorrin 2 + NAD <=> NADH + 2 H+ + Sirohydrochlorin | cytosol | 1.3.1.76 | suh:SAMSHR1132_24350 | -
rxn37661_c: Anaerobic Cobalt Chelatase | Co2+ + Sirohydrochlorin <=> Cobalt-precorrin 2 + 2 H+ | cytosol | 4.99.1.3 | kal:KALB_1452 or scar:DWB96_02695 | -
rxn28987_c: Sirohydrochlorin Ferrochelatase | Sirohydrochlorin + Fe2+ <=> Siroheme + 2 H+ | cytosol | 4.99.1.4 | suh:SAMSHR1132_24350 | -
rxn03512_c: Precorrin 8X 11,12-methylmutase | 3 H+ + Precorrin 8 <=> Hydrogenobyrinate | cytosol | 5.4.1.2, 5.4.99.61 | mic:Mic7113_1764 | -
rxn38136_c: (S)-4-Amino-5-oxopentanoate 4,5-aminomutase | L-Glutamate1-semialdehyde <=> 5-Aminolevulinate | cytosol | 5.4.3.8 | suh:SAMSHR1132_17090 or suh:SAMSHR1132_14950 | -
rxn28081_c: 5-Aminolevulinate hydro-lyase(adding 5-aminolevulinate and | 2 5-Aminolevulinate => Porphobilinogen + 2 H2O + H+ | cytosol | 4.2.1.24 | suh:SAMSHR1132_14960 | -
rxn30743_c: (4-[2-carboxyethyl]-3-[carboxymethyl]pyrrol-2-yl)methyltransferase (hydrolysing) | H2O + 4 Porphobilinogen => 4 NH3 + Hydroxymethylbilane | cytosol | 2.5.1.61, 4.3.1.8 | suh:SAMSHR1132_14980 | -
rxn31104_c: Hydroxymethylbilane hydro-lyase(cyclizing) | Hydroxymethylbilane <=> UroporphyrinogenIII + H2O | cytosol | 4.2.1.75 | ial:IALB_0540 or suh:SAMSHR1132_14970 | -
rxn27432_c: Uroporphyrinogen Iii Decarboxylase | 4 H+ + UroporphyrinogenIII => 4 CO2 + CoproporphyrinogenIII | cytosol | 4.1.1.37 | suh:SAMSHR1132_16800 | -
rxn32318_c: Coproporphyrinogen-Iii:S-Adenosyl-L-Methionine Oxidoreductase(Decarboxylating) | CoproporphyrinogenIII + 2 S-Adenosyl-L-methionine <=> 2 L-Methionine + 2 5'-Deoxyadenosine + 2 CO2 + ProtoporphyrinogenIX | cytosol | 1.3.98.3, 1.3.99.22 | cbv:U729_50 or sted:SPTER_21780 or bwh:A9C19_05950 | -
rxn31241_c: Protoporphyrinogen Oxidase (Ppox) | 2 ProtoporphyrinogenIX + 3 O2 <=> 6 H2O + 2 Protoporphyrin | cytosol | 1.3.3.4 | saun:SAKOR_01784 | -
rxn30378_c: FCLT | Protoporphyrin + Fe2+ <=> Heme + 2 H+ | cytosol | 4.99.1.1 | suh:SAMSHR1132_16790 or soo:FBF35_02515 | -
rxn38143_c: Heme O Biosynthesis | H2O + Heme + Farnesyldiphosphate <=> hemeO + PPi + H+ | cytosol | 2.5.1.- | suh:SAMSHR1132_09630 | -
rxn04052_c: precorrin-8X methylmutase | Cobalt-precorrin 8 <=> Cobyrinate + H+ | cytosol | 5.4.1.2, 5.4.99.60 | mic:Mic7113_1764 | -
rxn03540_c: adenosylcobyric acid synthase (glutamine-hydrolysing) | Adenosyl cobyrinate diamide + 4 H2O + 4 ATP + 4 L-Glutamine <=> Adenosylcobyric acid + 4 ADP + 4 Phosphate + 4 L-Glutamate + 4 H+ | cytosol | 6.3.5.10 | cst:CLOST_0955 | -
rxn35415_c: RXN-10642 | UroporphyrinogenI + 4 H+ => CoproporphyrinogenI + 4 CO2 | cytosol | 4.1.1.37 | suh:SAMSHR1132_16800 | -

Genes: kal:KALB_1452, scar:DWB96_02695, suh:SAMSHR1132_16790, soo:FBF35_02515, mmx:MmarC6_0756, meta:Y590_25770, mbu:Mbur_0865, saun:SAKOR_01784, boh:AKI39_23105, bsol:FSW04_14200, bpsa:BBU_1201, pth:PTH_0951, fpr:FP2_02770, fpa:FPR_29210, suh:SAMSHR1132_17090, suh:SAMSHR1132_14950, ial:IALB_0540, suh:SAMSHR1132_14970, cbv:U729_50, sted:SPTER_21780, bwh:A9C19_05950, med:MELS_1570, suh:SAMSHR1132_14960, suh:SAMSHR1132_09630, suh:SAMSHR1132_24350, mic:Mic7113_1764, suh:SAMSHR1132_14980, thep:DYI95_010310, mye:AB431_19055, cst:CLOST_0955, sau:SA2186, lba:Lebu_0415, suh:SAMSHR1132_16800